# External stimuli response > temperature > cold response > ICE-CBF cold acclimation transcriptional cascade

Organism: Vaccinium macrocarpon
Source: MapMan bin assignment (PLAZA 5.0)

External stimuli response > temperature > cold response > ICE-CBF cold acclimation transcriptional cascade > transcription factor (ICE1/2) (2):
- vmacro18374
- vmacro19169

External stimuli response > temperature > cold response > ICE-CBF cold acclimation transcriptional cascade > transcription factor (CBF/DREB1) (3):
- vmacro06730
- vmacro06731
- vmacro06732

Identifier: 26.4.3.4
Parent bin: External stimuli response > temperature > cold response
Child terms with annotated genes: External stimuli response > temperature > cold response > ICE-CBF cold acclimation transcriptional cascade > transcription factor (ICE1/2) (2); External stimuli response > temperature > cold response > ICE-CBF cold acclimation transcriptional cascade > transcription factor (CBF/DREB1) (3)
